# Protein biosynthesis > ribosome biogenesis > large ribosomal subunit (LSU) > LSU proteome > component RPL34

Organism: Brachypodium distachyon
Source: MapMan bin assignment (PLAZA 5.0)

Genes assigned to this bin (3):
- LOC100837098 (60S ribosomal protein L34)
- LOC100839722 (60S ribosomal protein L34)
- LOC100840028 (60S ribosomal protein L34)

Identifier: 17.1.2.1.34
Parent bin: Protein biosynthesis > ribosome biogenesis > large ribosomal subunit (LSU) > LSU proteome
